Lipoprotein biosynthesis (N-acyl transfer) in Duffyella gerundensis

Class: Protein modification. Proteins placed by automatic annotation (unreviewed entries).

Member: apolipoprotein N-acyltransferase (EC 2.3.1.269). Genes: lnt (EM595_1077, A0A0U5GJI5)
  N-terminal S-1,2-diacyl-sn-glyceryl-L-cysteinyl-[lipoprotein] + a glycerophospholipid = N-acyl-S-1,2-diacyl-sn-glyceryl-L-cysteinyl-[lipoprotein] + a 2-acyl-sn-glycero-3-phospholipid + H(+) [RHEA:48228]
